Pathway: Vancomycin resistance - Roseateles depolymerans
KEGG pathway rdp01502
Organism: Roseateles depolymerans (Prokaryotes > Bacteria > Betaproteobacteria > Roseateles)
Derived from the reference map by orthology, which does not show that the pathway is active here.
Class: Human Diseases > Drug resistance: antimicrobial

[Genes]
RD2015_276: D-alanyl-D-alanine dipeptidase [K08641; EC 3.4.13.22]
RD2015_1228: D-alanine--D-alanine ligase [K01921; EC 6.3.2.4]
RD2015_253: Alanine racemase [K01775; EC 5.1.1.1]
RD2015_1222: UDP-N-acetylmuramoyl-tripeptide--D-alanyl-D-alanine ligase [K01929; EC 6.3.2.10]
RD2015_1223: Phospho-N-acetylmuramoyl-pentapeptide-transferase [K01000; EC 2.7.8.13]
RD2015_1226: UDP-N-acetylglucosamine--N-acetylmuramyl-(pentapeptide) pyrophosphoryl-UDP N-acetylglucosamine transferase [K02563; EC 2.4.1.227]
